One subsystem of AGORA2 Propionibacterium acidipropionici ATCC 4875, a genome-scale metabolic model of Propionibacterium acidipropionici ATCC 4875, version 2.01: 167 reactions and 100 genes.
Reactions are grouped by the subsystem they have in other AGORA2 strains.

reaction | equation | compartment | EC | gene rule | PMID
Demand for ATP, Cytosolic | ATP + Water => ADP + proton + hydrogenphosphate | cytoplasm | - | - | -
DNA replication | => DNA replication | cytoplasm | - | g.25121.CDS.1454 and unknown genes and g.25121.CDS.1774 and g.25121.CDS.1604 and unknown gene and g.25121.CDS.720 and unknown genes and g.25121.CDS.761 and unknown gene and g.25121.CDS.2130 and g.25121.CDS.2271 and g.25121.CDS.337 and (g.25121.CDS.2738 or g.25121.CDS.1358) and (g.25121.CDS.2530 or g.25121.CDS.789) and g.25121.CDS.1708 and g.25121.CDS.842 and g.25121.CDS.3186 and g.25121.CDS.45 and unknown gene | -
Protein biosynthesis | => Protein biosynthesis | cytoplasm | - | g.25121.CDS.2091 and g.25121.CDS.1920 and g.25121.CDS.2466 and g.25121.CDS.2994 and g.25121.CDS.2973 and g.25121.CDS.3023 and g.25121.CDS.1542 and g.25121.CDS.1206 and g.25121.CDS.2352 and g.25121.CDS.2493 and g.25121.CDS.2354 and g.25121.CDS.1683 and unknown gene and g.25121.CDS.1304 and g.25121.CDS.2090 and g.25121.CDS.704 and g.25121.CDS.1969 and g.25121.CDS.2581 and (g.25121.CDS.2005 or g.25121.CDS.2452) and g.25121.CDS.1492 and g.25121.CDS.2513 and g.25121.CDS.3123 and g.25121.CDS.1760 and g.25121.CDS.1372 and g.25121.CDS.2161 and g.25121.CDS.1638 and g.25121.CDS.1628 and g.25121.CDS.19 and (g.25121.CDS.2242 or g.25121.CDS.2614) and g.25121.CDS.2298 and g.25121.CDS.2547 and g.25121.CDS.1433 and unknown gene and (g.25121.CDS.1677 or g.25121.CDS.2537) and g.25121.CDS.66 and g.25121.CDS.2729 and g.25121.CDS.2686 and g.25121.CDS.2821 and g.25121.CDS.3137 and g.25121.CDS.2308 and g.25121.CDS.1245 and g.25121.CDS.2491 and g.25121.CDS.1394 and unknown gene and g.25121.CDS.2262 and g.25121.CDS.2563 and g.25121.CDS.2372 and g.25121.CDS.1246 and g.25121.CDS.2192 and g.25121.CDS.1673 and g.25121.CDS.2976 and g.25121.CDS.2321 and g.25121.CDS.2426 and unknown gene and g.25121.CDS.2861 and g.25121.CDS.1745 and g.25121.CDS.233 and g.25121.CDS.2916 and g.25121.CDS.2224 and g.25121.CDS.2820 and g.25121.CDS.2128 and g.25121.CDS.2915 and g.25121.CDS.2737 and g.25121.CDS.2116 and g.25121.CDS.2971 and g.25121.CDS.1267 and (g.25121.CDS.2851 or g.25121.CDS.2761) and g.25121.CDS.2463 and unknown gene and g.25121.CDS.2974 and g.25121.CDS.2413 and g.25121.CDS.2301 and g.25121.CDS.3141 and g.25121.CDS.2503 and g.25121.CDS.2074 and g.25121.CDS.2649 and unknown gene | -
RNA transcription | => RNA transcription | cytoplasm | - | g.25121.CDS.3213 and g.25121.CDS.2781 and unknown gene and g.25121.CDS.2060 and unknown gene and g.25121.CDS.2233 and g.25121.CDS.2434 and g.25121.CDS.1207 and g.25121.CDS.2002 and g.25121.CDS.3096 and g.25121.CDS.2544 and unknown genes | -
Boundary reactions, cytoplasm, leaves the system: 2-(Hydroxymethyl)phenol; 4-Hydroxy-benzyl alcohol; 5-Methylthio-D-ribose; Hydroquinone; Biotin; 5-Deoxyadenosine; L-homocysteine; KDO(2)-lipid IV(A) with laurate; teichuronic acid (GlcA + GalNac, 45 repeating unit); [ThiS protein].
Boundary reactions, cytoplasm, both ways: 4,5-dihydroxy-2,3-pentanedione; Produced biomass; Peptidoglycan polymer (n-1 subunits); Sulfur; Thiocarboxy-[ThiS protein].
Boundary reactions, extracellular, both ways: (S)-propane-1,2-diol; meso-2,6-Diaminoheptanedioate; 4-Aminobenzoate; 4-hydroxybenzoate; L-cysteate(1-); Acetate; N-acetyl-D-glucosamine; (R)-Acetoin; Adenosylcobalamin; D-alanine; L-alanine; L-alanyl-L-aspartate; L-alanyl-L-glutamine; L-alanyl-L-glutamate; L-alanylglycine; L-alanyl-L-histidine; L-alanyl-L-leucine; L-alanyl-L-threonine; Allantoin; D-Arabinose; L-arabinose; Arabinotriose; Arbutin; L-arginine; Arsenobetaine; arsenite; arsenate; Biotin; butanesulfonate; calcium(2+); Cadmium; cellobiose; L-cysteinylglycine; Citrate; Chloride; Carbon dioxide; Co2+; cytosine; crotonobetaine; Cu2+; Dextrin; Gemcitabine; 2,2-Difluorodeoxyuridine; 2-deoxy-D-ribose; ethanesulfonate; Fe2+; Fe3+; Folate; Formate; D-Fructose; D-Galactose; galactitol; D-Glucosamine; gamma-butyrobetaine; glycolaldehyde; D-glucose; L-glutamine; Glycine; Glycyl-L-asparagine; Glycyl-L-aspartate; glycine betaine; Glycerol; Glycerol 3-phosphate; Gly-Cys; Glycyl-L-glutamine; Glycyl-L-glutamate; Glycylleucine; Glycyl-L-methionine; Glycylphenylalanine; Glycylproline; Glycyl-L-tyrosine; Reduced glutathione; Guanine; proton; Water; Hydrogen sulfide; hexanesulfonate; Hg2+; Hypoxanthine; L-isoleucine; myo-inositol; Isethionic acid; Isocaproate; Isovalerate, 3-Methylbutanoate; potassium; L-lactate; Lactose; L-leucine; L-lysine; Maltose; Maltohexaose; maltotriose; D-Mannose; mannotriose (beta-1,4); Melibiose; D-Methionine; L-methionine; L-methionyl-L-alanine; L-Methionine Sulfoxide; magnesium; Mn2+; D-Mannitol; 3-(n-Morpholino)Propanesulfonic Acid; Menaquinone 8; methanesulfonate; Nitrous oxide; Sodium; Nicotinate; Ammonium; Nitric oxide; Nitrite; Nitrate; O2; octadecanoate (n-C18:0); Lead; L-phenylalanine; Protoheme; hydrogenphosphate; Propionate; Diphosphate; L-proline; Pyridoxamine; Pyridoxal; Pyridoxine; D-ribose; Riboflavin; L-Rhamnose; Salicin; D-glucitol; D-serine; L-serine; Siroheme; sulfate; Spermidine; starch, structure 1 (1,6-{7[1,4-Glc], 4[1,4-Glc]}); starch, structure 2 (1,6-{2[1,4-Glc], [1,4-Glc]}); Stachyose; Succinate; Sucrose; sulfoacetate; Taurine; Thiamin; Trehalose; L-tryptophan; uracil; L-valine; aldehydo-D-xylose; Zinc.

Subsystem: Exchange/demand reaction